geranylgeranyl diphosphate biosynthesis

Organism: Amborella trichopoda
Source: AmborellaCyc enzyme list, placed on PMN pathways by enzyme name (computationally predicted pathway/genome database)

Reactions in order:
1. (2E,6E)-farnesyl diphosphate + 3-methylbut-3-en-1-yl diphosphate => geranylgeranyl diphosphate + diphosphate (EC 2.5.1.29; FARNESYLTRANSTRANSFERASE-RXN)
   enzyme: geranylgeranyl diphosphate synthase, encoded by V1.0_SCAFFOLD00059.110, V1.0_SCAFFOLD00566.1, V1.0_SCAFFOLD00001.167, V1.0_SCAFFOLD00003.208

Genes (4): V1.0_SCAFFOLD00059.110, V1.0_SCAFFOLD00566.1, V1.0_SCAFFOLD00001.167, V1.0_SCAFFOLD00003.208

Identifier: PWY-5120
Synonyms: GGPP biosynthesis
Pathway class: Geranylgeranyl Diphosphate Biosynthesis
Part of: superpathway of phylloquinol biosynthesis; superpathway of geranylgeranyldiphosphate biosynthesis I (via mevalonate); superpathway of geranylgeranyl diphosphate biosynthesis II (via MEP)
Linked pathways: (2E,6E)-farnesyl diphosphate -> trans, trans-farnesyl diphosphate biosynthesis
Evidence in the reference record: computational

Summary (from the reference record of this pathway):
General Information: Geranylgeranyl pyrophosphate (GGPP) is a crucial compound involved in the biosynthesis of a variety of terpenoids including chlorophylls, carotenoids, tocopherols, plastoquinones, and the plant hormones gibberellin and abscisic acid [PMID 12427975]. Moreover, GGPP is also used in posttranslational modifications of proteins (geranylgeranylation) which is important for membrane adhesion as well as the function of some proteins [PMID 11500541, 16183844]. In plants, GGPP is synthesized in two compartments at least: the cytosol and plastids. In both these compartments the formation of GGPP from isopentenyl pyrophosphate (IPP) and dimethylallyl pyrophosphate (DMAPP) is achieved through the same sequence of reactions, but the origin of the IPP and DMAPP differs. In the plastid, these compounds come from the methylerythritol phosphate pathway I whereas in the cytosol, they come from the mevalonate pathway I. The metabolic fate of GGPP also differs in the two compartments. Cytosolic GGPP is primarily used for protein geranylgeranylation whereas plastidic GGPP is used as an input into many important metabolic pathways [PMID 12427975].
